A KEGG organism pathway
Organism: Aneurinibacillus soli (Prokaryotes > Bacteria > Bacilli > Aneurinibacillus)
The steps and any description are KEGG's general ones. This genome's genes are matched to them by orthology.

## Genes
  CB4_02026: Aspartate racemase [K01779; EC 5.1.1.13]

The pathway described above: Nonribosomal peptide structures - Aneurinibacillus soli
KEGG pathway asoc01054
Class: Metabolism > Metabolism of terpenoids and polyketides
